Organism: Solanum tuberosum
Source: MapMan bin assignment (Mercator4 v7, UniTato)

Genes assigned to this bin (1):
- Soltu.DM.07G014060

MapMan bin: 26 > 1 > 4 > 3
Identifier: 26.1.4.3
Parent bin: External stimuli response > light > multiple photoreceptor signalling
